Glyoxylate and dicarboxylate metabolism - Nonomuraea fuscirosea
KEGG pathway nfs00630
Organism: Nonomuraea fuscirosea (Prokaryotes > Bacteria > Actinomycetota > Nonomuraea)
Derived from the reference map by orthology, which does not show that the pathway is active here.
Class: Metabolism > Carbohydrate metabolism

## Glyoxylate cycle (module M00012, complete in this genome)
(1) Acetyl-CoA + Oxaloacetate <=> Citrate. Citrate + CoA <=> Acetyl-CoA + H2O + Oxaloacetate (R00351, EC 2.3.3.1, 2.3.3.5). Catalysed by citrate synthase: OIE67_08860, OIE67_17275, OIE67_25505, OIE67_42530; 2-methylcitrate synthase: OIE67_41495.
(2) Citrate <=> cis-Aconitate. Citrate <=> cis-Aconitate + H2O (R01325, EC 4.2.1.3). Catalysed by aconitate hydratase A / 2-methylisocitrate dehydratase: acnA (OIE67_07695).
(3) cis-Aconitate <=> Isocitrate. Isocitrate <=> cis-Aconitate + H2O (R01900, EC 4.2.1.3). Catalysed by aconitate hydratase A / 2-methylisocitrate dehydratase: acnA.
(4) Isocitrate => Glyoxylate. Isocitrate <=> Succinate + Glyoxylate (R00479, EC 4.1.3.1). Catalysed by isocitrate/methylisocitrate lyase: aceA (OIE67_25600).
(5) Acetyl-CoA + Glyoxylate <=> (S)-Malate. (S)-Malate + CoA <=> Acetyl-CoA + H2O + Glyoxylate (R00472, EC 2.3.3.9). Catalysed by malate synthase: aceB (OIE67_35070).
(6) (S)-Malate <=> Oxaloacetate. (S)-Malate + NAD+ <=> Oxaloacetate + NADH + H+ (R00342, EC 1.1.1.37). Catalysed by malate dehydrogenase: OIE67_41435.

## Propanoyl-CoA metabolism, propanoyl-CoA => succinyl-CoA (module M00741, complete in this genome)
(1) Propanoyl-CoA => (S)-Methylmalonyl-CoA. ATP + Propanoyl-CoA + HCO3- <=> ADP + Orthophosphate + (S)-Methylmalonyl-CoA (R01859, EC 6.4.1.3). Catalysed by acetyl-CoA/propionyl-CoA/long-chain acyl-CoA carboxylase, biotin carboxylase, biotin carboxyl carrier protein: OIE67_40955; acetyl-CoA/propionyl-CoA carboxylase carboxyl transferase subunit: OIE67_06700, OIE67_22425; propionyl-CoA/long-chain acyl-CoA carboxylase carboxyl transferase subunit: OIE67_40725; acyl-CoA carboxylase epsilon subunit: OIE67_40730.
(2) (S)-Methylmalonyl-CoA => (R)-Methylmalonyl-CoA. (R)-Methylmalonyl-CoA <=> (S)-Methylmalonyl-CoA (R02765, EC 5.1.99.1). Catalysed by methylmalonyl-CoA/ethylmalonyl-CoA epimerase: OIE67_05135, mce (OIE67_37745).
(3) (R)-Methylmalonyl-CoA <=> Succinyl-CoA (R00833, EC 5.4.99.2). Catalysed by methylmalonyl-CoA mutase: scpA (OIE67_26635), OIE67_26640.

## Photorespiration (module M00532, partly present)
(1) D-Ribulose 1,5-bisphosphate => 2-Phosphoglycolate + 3-Phospho-D-glycerate. Reaction R03140. No gene is listed for this step.
(2) 2-Phosphoglycolate => Glycolate. 2-Phosphoglycolate + H2O <=> Glycolate + Orthophosphate (R01334, EC 3.1.3.18). Catalysed by phosphoglycolate phosphatase: OIE67_23220, OIE67_51815.
(3) Glycolate + Oxygen <=> Glyoxylate + Hydrogen peroxide (R00475, EC 1.1.3.15). Catalysed by glycolate dehydrogenase FAD-linked subunit: OIE67_09130, OIE67_14070, OIE67_35075; glycolate dehydrogenase FAD-binding subunit: OIE67_35080; glycolate dehydrogenase iron-sulfur subunit: OIE67_35085.
(4) Hydrogen peroxide => Oxygen. 2 Hydrogen peroxide <=> Oxygen + 2 H2O (R00009, EC 1.11.1.6). Catalysed by catalase: OIE67_01775, OIE67_45415.
(5) From the product of step 3: Glyoxylate + L-Glutamate => 2-Oxoglutarate + Glycine. Glycine + 2-Oxoglutarate <=> Glyoxylate + L-Glutamate (R00372, EC 2.6.1.44, 2.6.1.-). Catalysed by alanine-glyoxylate transaminase / serine-glyoxylate transaminase / serine-pyruvate transaminase: OIE67_32660; 2-aminoadipate transaminase: OIE67_47615.
- Alternative to step 5: Glyoxylate => Glycine. L-Alanine + Glyoxylate <=> Pyruvate + Glycine (R00369, EC 2.6.1.44, 2.6.1.-). Catalysed by alanine-glyoxylate transaminase / serine-glyoxylate transaminase / serine-pyruvate transaminase: OIE67_32660; 2-aminoadipate transaminase: OIE67_47615.
(6) Glycine => L-Serine. 5,10-Methylenetetrahydrofolate + Glycine + H2O <=> Tetrahydrofolate + L-Serine (R00945, EC 2.1.2.1). Catalysed by glycine hydroxymethyltransferase: OIE67_08050, OIE67_37890.
(7) L-Serine + Glyoxylate <=> Hydroxypyruvate + Glycine (R00588, EC 2.6.1.45). Catalysed by alanine-glyoxylate transaminase / serine-glyoxylate transaminase / serine-pyruvate transaminase: OIE67_32660.
(8) Hydroxypyruvate => D-Glycerate. Reaction R01388 or R01392. No gene is listed for this step.
(9) D-Glycerate => 3-Phospho-D-glycerate. Reaction R01514. No gene is listed for this step.
(10) From the product of step 7: Glycine => Ammonia. Glycine + Tetrahydrofolate + NAD+ <=> 5,10-Methylenetetrahydrofolate + Ammonia + CO2 + NADH + H+ (R01221, EC 1.4.1.27). Catalysed by glycine cleavage system P protein (glycine dehydrogenase): gcvP (OIE67_23550); dihydrolipoyl dehydrogenase: lpdA (OIE67_29150), lpdA (OIE67_51300); glycine cleavage system T protein (aminomethyltransferase): gcvT (OIE67_37440); glycine cleavage system H protein: gcvH (OIE67_37445).

## Further reactions
- Acetyl-CoA => Acetoacetyl-CoA. 2 Acetyl-CoA <=> CoA + Acetoacetyl-CoA (R00238, EC 2.3.1.9). Catalysed by acetyl-CoA C-acetyltransferase: OIE67_00290, OIE67_19760, OIE67_37740, OIE67_39830, OIE67_54125.
- (2S)-Ethylmalonyl-CoA <=> (2R)-Ethylmalonyl-CoA (R09979, EC 5.1.99.1). Catalysed by methylmalonyl-CoA/ethylmalonyl-CoA epimerase: OIE67_05135, mce.
- Glyoxylate => 2-Hydroxy-3-oxopropanoate. 2 Glyoxylate <=> 2-Hydroxy-3-oxopropanoate + CO2 (R00013, EC 4.1.1.47). Catalysed by tartronate-semialdehyde synthase: gcl (OIE67_34430).
- Formate <=> CO2. Formate + NAD+ <=> H+ + CO2 + NADH (R00519, EC 1.17.1.9). Catalysed by formate dehydrogenase major subunit: OIE67_12075, fdhF (OIE67_14930), fdhF (OIE67_50650); formate dehydrogenase iron-sulfur subunit: OIE67_12070, OIE67_50655; formate dehydrogenase subunit delta: OIE67_50645; formate dehydrogenase subunit gamma: OIE67_50660.
- Formyl-CoA => Oxalyl-CoA + Formate. Formyl-CoA + Oxalate <=> Formate + Oxalyl-CoA (R07290, EC 2.8.3.16). Catalysed by formyl-CoA transferase: frc (OIE67_34490).
- 2-Oxoglutarate + Glyoxylate => 2-Hydroxy-3-oxoadipate. 2-Hydroxy-3-oxoadipate + CO2 <=> 2-Oxoglutarate + Glyoxylate (R00474, EC 2.2.1.5). Catalysed by multifunctional 2-oxoglutarate metabolism enzyme: OIE67_00335.
- Glycolate => Glyoxylate. Glycolate + Acceptor <=> Glyoxylate + Reduced acceptor (R00476, EC 1.1.99.14). Catalysed by glycolate dehydrogenase FAD-linked subunit: OIE67_09130, OIE67_14070, OIE67_35075; glycolate dehydrogenase FAD-binding subunit: OIE67_35080; glycolate dehydrogenase iron-sulfur subunit: OIE67_35085.
- L-Glutamate => L-Glutamine. ATP + L-Glutamate + Ammonia <=> ADP + Orthophosphate + L-Glutamine (R00253, EC 6.3.1.2). Catalysed by glutamine synthetase: OIE67_08695, OIE67_27970, glnA (OIE67_29230), OIE67_29330, OIE67_31960, OIE67_37420.
- Hydroxypyruvate <=> 2-Hydroxy-3-oxopropanoate (R01394, EC 5.3.1.22). Catalysed by hydroxypyruvate isomerase: OIE67_00780, OIE67_34440.
- D-Glycerate <=> 2-Hydroxy-3-oxopropanoate. D-Glycerate + NAD+ <=> 2-Hydroxy-3-oxopropanoate + NADH + H+ (R01745, EC 1.1.1.60). Catalysed by 2-hydroxy-3-oxopropionate reductase: OIE67_00785, OIE67_34435.
- D-Glycerate <=> 2-Hydroxy-3-oxopropanoate. D-Glycerate + NADP+ <=> 2-Hydroxy-3-oxopropanoate + NADPH + H+ (R01747, EC 1.1.1.60). Catalysed by 2-hydroxy-3-oxopropionate reductase: OIE67_00785, OIE67_34435.
- D-Glycerate => 2-Phospho-D-glycerate. D-Glycerate + ATP <=> 2-Phospho-D-glycerate + ADP (R08572, EC 2.7.1.165). Catalysed by glycerate 2-kinase: OIE67_28630.
- Acetate => Acetyl-CoA. ATP + Acetate + CoA <=> AMP + Diphosphate + Acetyl-CoA (R00235, EC 6.2.1.1). Catalysed by acetyl-CoA synthetase: OIE67_31455, OIE67_36550, acs (OIE67_49430).
- 4-Hydroxy-2-oxoglutarate <=> Pyruvate + Glyoxylate (R00470, EC 4.1.3.42). Catalysed by 2-dehydro-3-deoxyphosphogluconate aldolase / (4S)-4-hydroxy-2-oxoglutarate aldolase: eda (OIE67_25870), OIE67_25920.
- N-Formylderivatives => Formate. 10-Formyltetrahydrofolate + H2O <=> Formate + Tetrahydrofolate (R00944, EC 3.5.1.10). Catalysed by formyltetrahydrofolate deformylase: purU (OIE67_05295), purU (OIE67_15645).
- meso-Tartaric acid <=> 2-Hydroxy-3-oxosuccinate. meso-Tartaric acid + NAD+ <=> 2-Hydroxy-3-oxosuccinate + NADH + H+ (R02545, EC 1.1.1.93). Catalysed by tartrate dehydrogenase/decarboxylase / D-malate dehydrogenase: OIE67_52480.
- (R,R)-Tartaric acid <=> 2-Hydroxy-3-oxosuccinate. (R,R)-Tartaric acid + NAD+ <=> 2-Hydroxy-3-oxosuccinate + NADH + H+ (R06180, EC 1.1.1.93). Catalysed by tartrate dehydrogenase/decarboxylase / D-malate dehydrogenase: OIE67_52480.

## Compounds on the reference map, across all species
Oxygen; CO2; Ammonia; Pyruvate; Acetyl-CoA; L-Glutamate; 2-Oxoglutarate; Hydrogen peroxide; Acetate; Oxaloacetate; Glycine; Succinate; Glyoxylate; L-Aspartate; Formate; L-Glutamine; L-Serine; Succinyl-CoA; Propanoyl-CoA; Glycerone phosphate; Butanoyl-CoA; (S)-Malate; Citrate; Glycolate; Hydroxypyruvate; 3-Phospho-D-glycerate; Oxalate; D-Glycerate; Glycolaldehyde; Isocitrate; Oxalyl-CoA; Acetoacetyl-CoA; cis-Aconitate; meso-Tartaric acid; 2-Phospho-D-glycerate; (S)-Methylmalonyl-CoA; Formyl-CoA; Crotonoyl-CoA; Pentanoyl-CoA; (R,R)-Tartaric acid; Dihydroxyfumarate; 2-Phosphoglycolate; 4-Hydroxy-2-oxoglutarate; 2-Hydroxy-3-oxopropanoate; D-Ribulose 1,5-bisphosphate; (R)-Methylmalonyl-CoA; Ethylene glycol; Mesaconate; 3-Ethylmalate; 3-Oxalomalate; 3-Propylmalate; Formyl phosphate; 2-Hydroxy-3-oxoadipate; 2-Hydroxy-3-oxosuccinate; trans-2,3-Epoxysuccinate; (R)-3-Hydroxybutanoyl-CoA; L-threo-3-Methylaspartate; L-Malyl-CoA; Iminoaspartate; L-erythro-3-Methylmalyl-CoA; 2-Methylfumaryl-CoA; N-Formylderivatives; (2S)-Ethylmalonyl-CoA; (2S)-Methylsuccinyl-CoA; D-erythro-3-Hydroxyaspartate; (2R)-Ethylmalonyl-CoA; D-Ribulose 1-phosphate

## Modules complete in this genome
- Glyoxylate cycle (M00012)
- Propanoyl-CoA metabolism, propanoyl-CoA => succinyl-CoA (M00741)
- Glycine cleavage system (M00621)

## Related pathways
- Glycolysis / Gluconeogenesis; Citrate cycle (TCA cycle); Pentose phosphate pathway; Ascorbate and aldarate metabolism; Fatty acid degradation; Purine metabolism; Alanine, aspartate and glutamate metabolism; Glycine, serine and threonine metabolism; Cysteine and methionine metabolism; Pyruvate metabolism; Carbon fixation by Calvin cycle; Vitamin B6 metabolism; Nitrogen metabolism
